Organism: Candidatus Desulfovibrio trichonymphae. Proteins placed by automatic annotation (unreviewed entries).

Sub-pathway: 2-oxobutanoate from pyruvate
Step 1 of 3: (R)-citramalate synthase (EC 2.3.3.21). Genes: RSDT_0069 (A0A1J1DSG6)
  pyruvate + acetyl-CoA + H2O = (3R)-citramalate + CoA + H(+) [RHEA:19045]

Sub-pathway: L-isoleucine from 2-oxobutanoate
Step 1 of 4: acetolactate synthase (EC 2.2.1.6). Genes: ilvI (RSDT_0189, A0A1J1DSS3), ilvH (RSDT_0190, A0A1J1DX81)
  2 pyruvate + H(+) = (2S)-2-acetolactate + CO2 [RHEA:25249]
Step 2 of 4: ketol-acid reductoisomerase (NADP(+)) (EC 1.1.1.86); ketol-acid reductoisomerase [NAD(P)(+)] (EC 1.1.1.383). Genes: ilvC (RSDT_0191, A0A1J1DPD8)
  (2R)-2,3-dihydroxy-3-methylbutanoate + NADP(+) = (2S)-2-acetolactate + NADPH + H(+) [RHEA:22068]
  (2R,3R)-2,3-dihydroxy-3-methylpentanoate + NADP(+) = (S)-2-ethyl-2-hydroxy-3-oxobutanoate + NADPH + H(+) [RHEA:13493]
Step 3 of 4: dihydroxy-acid dehydratase (EC 4.2.1.9). Genes: ilvD (RSDT_0102, A0A1J1DWZ5)
  (2R,3R)-2,3-dihydroxy-3-methylpentanoate = (S)-3-methyl-2-oxopentanoate + H2O [RHEA:27694]
  (2R)-2,3-dihydroxy-3-methylbutanoate = 3-methyl-2-oxobutanoate + H2O [RHEA:24809]
Step 4 of 4: branched-chain-amino-acid transaminase (EC 2.6.1.42). Genes: ilvE (RSDT_0122, A0A1J1DP71)
  L-valine + 2-oxoglutarate = 3-methyl-2-oxobutanoate + L-glutamate [RHEA:24813]
  L-leucine + 2-oxoglutarate = 4-methyl-2-oxopentanoate + L-glutamate [RHEA:18321]
  L-isoleucine + 2-oxoglutarate = (S)-3-methyl-2-oxopentanoate + L-glutamate [RHEA:24801]

Pathway: L-isoleucine biosynthesis (amino-acid biosynthesis) in Candidatus Desulfovibrio trichonymphae.
